Methylamine degradation in Pseudonocardia petroleophila

Class: One-carbon metabolism. Proteins placed by automatic annotation (unreviewed entries).

Other members. Genes: H6H00_02840 (A0A7G7MJN7)
